Organism: Tarenaya hassleriana
Source: MapMan bin assignment (PLAZA 5.0)

Genes assigned to this bin (2):
- THA.LOC104821520
- THA.LOC104818184

MapMan bin: Amino acid metabolism > biosynthesis > pyruvate family > pyruvate-derived amino acids > acetolactate synthase complex > catalytic subunit
Identifier: 4.1.3.2.1.1
Parent bin: Amino acid metabolism > biosynthesis > pyruvate family > pyruvate-derived amino acids > acetolactate synthase complex
